PpGpp biosynthesis in Fictibacillus arsenicus

Class: Purine metabolism. Proteins placed by automatic annotation (unreviewed entries).

Sub-pathway: ppGpp from GTP
Step 1 of 2: GTP diphosphokinase (EC 2.7.6.5). Genes: ABE41_013620 (A0A1B1Z6E3)
  GTP + ATP = guanosine 3'-diphosphate 5'-triphosphate + AMP [RHEA:22088]

Not placed at a step:
Other members. Genes: ABE41_008605 (A0A1B1Z3Y5)
